Organism: Acinetobacter boissieri. Proteins placed by automatic annotation (unreviewed entries).

Sub-pathway: D-glyceraldehyde 3-phosphate and glycerone phosphate from D-glucose
Step 2 of 4: glucose-6-phosphate isomerase (EC 5.3.1.9). Genes: pgi (SAMN05421733_11142, A0A1G6JHA2)
  alpha-D-glucose 6-phosphate = beta-D-fructose 6-phosphate [RHEA:11816]
Step 4 of 4: fructose-bisphosphate aldolase (EC 4.1.2.13). Genes: SAMN05421733_101152 (A0A1G6GHH9)
  beta-D-fructose 1,6-bisphosphate = D-glyceraldehyde 3-phosphate + dihydroxyacetone phosphate [RHEA:14729]

Sub-pathway: D-glyceraldehyde 3-phosphate from glycerone phosphate
Step 1 of 1: triose-phosphate isomerase (EC 5.3.1.1). Genes: tpiA (SAMN05421733_107161, A0A1G6I141)
  D-glyceraldehyde 3-phosphate = dihydroxyacetone phosphate [RHEA:18585]

Sub-pathway: pyruvate from D-glyceraldehyde 3-phosphate
Step 2 of 5: phosphoglycerate kinase (EC 2.7.2.3). Genes: pgk (SAMN05421733_10350, A0A1G6GZ06)
  (2R)-3-phosphoglycerate + ATP = (2R)-3-phospho-glyceroyl phosphate + ADP [RHEA:14801]
Step 3 of 5: phosphoglycerate mutase (2,3-diphosphoglycerate-dependent) (EC 5.4.2.11); phosphoglycerate mutase (2,3-diphosphoglycerate-independent) (EC 5.4.2.12). Genes: gpmI (SAMN05421733_106166, A0A1G6HMN0)
  (2R)-2-phosphoglycerate = (2R)-3-phosphoglycerate [RHEA:15901]
Step 4 of 5: phosphopyruvate hydratase (EC 4.2.1.11). Genes: eno (SAMN05421733_10891, A0A1G6IGS4)
  (2R)-2-phosphoglycerate = phosphoenolpyruvate + H2O [RHEA:10164]

Pathway: glycolysis (carbohydrate degradation) in Acinetobacter boissieri.
